Galactose metabolism in Marivita hallyeonensis

Class: Carbohydrate metabolism. Proteins placed by automatic annotation (unreviewed entries).

Member: UDP-glucose 4-epimerase (EC 5.1.3.2). Genes: SAMN05443551_2272 (A0A1M5TL44)
  UDP-alpha-D-glucose = UDP-alpha-D-galactose [RHEA:22168]
